Pathway: D-Amino acid metabolism - Streptomyces thermocarboxydus K155
KEGG pathway sthc00470
Organism: Streptomyces thermocarboxydus K155
Genes are placed on KEGG's reference pathway by orthology. The organism may not use every step.
Only part of this genome's gene assignments is listed here.
Class: Metabolism > Metabolism of other amino acids

## Reactions
- D-Alanine => D-Alanyl-D-alanine. ATP + 2 D-Alanine <=> ADP + Orthophosphate + D-Alanyl-D-alanine (R01150, EC 6.3.2.4). Catalysed by D-alanine-D-alanine ligase: AY578_23575.
